phaeogem Schizocladia ischiensis: L-isoleucine biosynthesis IV
Organism: Schizocladia ischiensis
3 reactions and 6 genes.

reaction | equation | compartment | EC | gene rule | PMID
ACETOOHBUTSYN-RXN: 2-aceto-2-hydroxy-butyrate synthase | H+ + pyruvate + 2-oxobutanoate → (S)-2-aceto-2-hydroxybutanoate + CO2 | cytosol | - | S_ischiensis_contig110_2419_1 | -
BRANCHED-CHAINAMINOTRANSFERILEU-RXN: L-Isoleucine:2-oxoglutarate aminotransferase | L-isoleucine + 2-oxoglutarate ⇌ L-glutamate + (3S)-3-methyl-2-oxopentanoate | cytosol | - | (S_ischiensis_contig20_5906_1) or (S_ischiensis_contig72_18554_1) or (S_ischiensis_contig1_338_1) or (S_ischiensis_contig48_13776_1) | -
DIHYDROXYMETVALDEHYDRAT-RXN: 2,3-Dihydroxy-3-methylvalerate dehydratase | (R)-2,3-dihydroxy-3-methylpentanoate → (3S)-3-methyl-2-oxopentanoate + H2O | cytosol | - | S_ischiensis_contig61_17017_1 | -

Genes: S_ischiensis_contig110_2419_1, S_ischiensis_contig20_5906_1, S_ischiensis_contig72_18554_1, S_ischiensis_contig1_338_1, S_ischiensis_contig48_13776_1, S_ischiensis_contig61_17017_1